Fatty acid biosynthesis in Caldilinea aerophila DSM 14535 = NBRC 104270

Class: Lipid metabolism. Proteins placed by automatic annotation (unreviewed entries).

Member: beta-ketoacyl-[acyl-carrier-protein] synthase III (EC 2.3.1.180); branched-chain beta-ketoacyl-[acyl-carrier-protein] synthase (EC 2.3.1.300). Genes: fabH (CLDAP_06710, I0I0C3), fabH (CLDAP_14250, I0I2H7)
  malonyl-[ACP] + acetyl-CoA + H(+) = 3-oxobutanoyl-[ACP] + CO2 + CoA [RHEA:12080]
  2-methylpropanoyl-CoA + malonyl-[ACP] + H(+) = 4-methyl-3-oxopentanoyl-[ACP] + CO2 + CoA [RHEA:42268]
  3-methylbutanoyl-CoA + malonyl-[ACP] + H(+) = 5-methyl-3-oxohexanoyl-[ACP] + CO2 + CoA [RHEA:42272]
  (2S)-2-methylbutanoyl-CoA + malonyl-[ACP] + H(+) = (4S)-4-methyl-3-oxohexanoyl-[ACP] + CO2 + CoA [RHEA:42276]
Member: 3-oxoacyl-[acyl-carrier-protein] reductase (EC 1.1.1.100). Genes: fabG (CLDAP_15710, I0I2X3)
  a (3R)-hydroxyacyl-[ACP] + NADP(+) = a 3-oxoacyl-[ACP] + NADPH + H(+) [RHEA:17397]
Member: beta-ketoacyl-[acyl-carrier-protein] synthase I (EC 2.3.1.41); beta-ketoacyl-[acyl-carrier-protein] synthase II (EC 2.3.1.179). Genes: fabF (CLDAP_06720, I0I0C4)
  a fatty acyl-[ACP] + malonyl-[ACP] + H(+) = a 3-oxoacyl-[ACP] + holo-[ACP] + CO2 [RHEA:22836]
  (9Z)-hexadecenoyl-[ACP] + malonyl-[ACP] + H(+) = 3-oxo-(11Z)-octadecenoyl-[ACP] + holo-[ACP] + CO2 [RHEA:55040]
Other members. Genes: acpP (CLDAP_22170, I0I4R9)
